biosynthesis of Lewis epitopes (H. pylori) in Ectocarpus subulatus
Subsystem of phaeogem Ectocarpus subulatus, a genome-scale metabolic model of Ectocarpus subulatus. It holds 4 reactions and 7 genes.

- UDP-α-D-galactose + an N-acetyl-β-D-glucosaminyl-R → a type 2 histo-blood group antigen precursor disaccharide + H+ + UDP in the cytosol. GalT, encoded by (EsuBft541_12) or (EsuBft541_11) or (EsuBft541_13) or (EsuBft115_19).
- GDP-β-L-fucose + a type 1 histo-blood group antigen precursor disaccharide → a Lewis a epitope + GDP + H+ in the cytosol. (Lea)-dependent (alpha-3/4)-fucosyltransferase, encoded by EsuBft702_9.
- GDP-β-L-fucose + a Lewis a epitope → a Lewis b epitope + GDP + H+ in the cytosol. RXN-18264, encoded by (EsuBft2598_2) or (EsuBft133_27).
- GDP-β-L-fucose + a type 1 histo-blood group antigen precursor disaccharide → an H type 1 histo-blood group antigen + GDP + H+ in the cytosol. RXN-18234, encoded by (EsuBft2598_2) or (EsuBft133_27).

Genes: EsuBft541_12, EsuBft541_11, EsuBft541_13, EsuBft115_19, EsuBft702_9, EsuBft2598_2, EsuBft133_27